Organism: Spirosoma endbachense. Proteins placed by automatic annotation (unreviewed entries).

Other members. Genes: GJR95_25370 (A0A6P1W1E0)

Pathway: UMP biosynthesis via salvage pathway (pyrimidine metabolism) in Spirosoma endbachense.
